Metabolic network bigg_iJN678 of Synechocystis sp. (strain ATCC 27184 / PCC 6803 / Kazusa): one group of reactions.

- Lactoylglutathione lyase (LGTHL): (R)-S-lactoylglutathione <=> methylglyoxal + glutathione [cytoplasm]. Genes: gloA
- Cystathionine b-lyase (CYSTL): L,L-cystathionine + H2O => L-homocysteine + pyruvate + NH4(+) [cytoplasm]

Group: Lyases: carbon-sulfur lyases (EC 4.4)
